# RNA biosynthesis > transcriptional regulation > transcription factor (C3H-ZF)

Organism: Chlamydomonas reinhardtii
Source: MapMan bin assignment (PLAZA 5.0)

Genes assigned to this bin (8):
CHLRE_03g172800v5, CHLRE_10g460400v5, CHLRE_16g689535v5, CHLRE_08g371052v5, CHLRE_01g014050v5, CHLRE_07g338900v5, CHLRE_12g523000v5, CHLRE_02g101950v5

Identifier: 15.5.16
Parent bin: RNA biosynthesis > transcriptional regulation
